EMBL GEMs Legionella wadsworthii DSM 21896 ATCC 33877: Cell Envelope Biosynthesis
Organism: Legionella wadsworthii DSM 21896 ATCC 33877
118 reactions and 42 genes.
The model file names no subsystems; reactions are grouped by the subsystem or pathway that their identifiers have in BiGG, VMH, KEGG or MetaCyc, so a group may be only a fragment of its pathway.

- Acetoacetyl-ACP + H+ + NADPH <=> (3R)-3-Hydroxyacyl-[acyl-carrier protein] + NADP+ in the cytosol. 3-oxoacyl-[acyl-carrier-protein] reductase (n-C4:0) (EC 1.1.1.100), encoded by WP_031563035.1 or WP_031564170.1 or WP_031565521.1 or WP_031567962.1.
- (3R)-3-Hydroxyacyl-[acyl-carrier protein] => But-2-enoyl-[acyl-carrier protein] + H2O in the cytosol. 3-hydroxyacyl-[acyl-carrier-protein] dehydratase (n-C4:0) (EC 4.2.1.58), encoded by WP_031563694.1.
- But-2-enoyl-[acyl-carrier protein] + H+ + NADH => Butyryl-ACP (n-C4:0ACP) + NAD+ in the cytosol. Enoyl-[acyl-carrier-protein] reductase (NADH) (n-C4:0) (EC 2.3.1.-), encoded by WP_031567531.1.
- Butyryl-ACP (n-C4:0ACP) + H+ + Malonyl-[acyl-carrier protein] => 3-Oxohexanoyl-[acyl-carrier protein] + Acyl carrier protein + CO2 in the cytosol. 3-oxoacyl-[acyl-carrier-protein] synthase (n-C6:0) (EC 2.3.1.86), encoded by WP_031563344.1 or WP_031564302.1 or WP_031565523.1 or WP_031566605.1.
- 3-Oxohexanoyl-[acyl-carrier protein] + H+ + NADPH <=> (R)-3-Hydroxyhexanoyl-[acyl-carrier protein] + NADP+ in the cytosol. 3-oxoacyl-[acyl-carrier-protein] reductase (n-C6:0) (EC 2.3.1.86), encoded by WP_031563035.1 or WP_031564170.1 or WP_031565521.1 or WP_031567962.1.
- (R)-3-Hydroxyhexanoyl-[acyl-carrier protein] => H2O + Trans-Hex-2-enoyl-[acyl-carrier protein] in the cytosol. 3-hydroxyacyl-[acyl-carrier-protein] dehydratase (n-C6:0) (EC 4.2.1.59), encoded by WP_031563694.1.
- H+ + NADH + Trans-Hex-2-enoyl-[acyl-carrier protein] => Hexanoyl-ACP (n-C6:0ACP) + NAD+ in the cytosol. Enoyl-[acyl-carrier-protein] reductase (NADH) (n-C6:0) (EC 2.3.1.-), encoded by WP_031567531.1.
- H+ + Hexanoyl-ACP (n-C6:0ACP) + Malonyl-[acyl-carrier protein] => 3-Oxooctanoyl-[acyl-carrier protein] + Acyl carrier protein + CO2 in the cytosol. 3-oxoacyl-[acyl-carrier-protein] synthase (n-C8:0) (EC 2.3.1.86), encoded by WP_031563344.1 or WP_031564302.1 or WP_031565523.1 or WP_031566605.1.
- 3-Oxooctanoyl-[acyl-carrier protein] + H+ + NADPH <=> (R)-3-Hydroxyoctanoyl-[acyl-carrier protein] + NADP+ in the cytosol. 3-oxoacyl-[acyl-carrier-protein] reductase (n-C8:0) (EC 2.3.1.86), encoded by WP_031563035.1 or WP_031564170.1 or WP_031565521.1 or WP_031567962.1.
- (R)-3-Hydroxyoctanoyl-[acyl-carrier protein] => H2O + Trans-Oct-2-enoyl-[acyl-carrier protein] in the cytosol. 3-hydroxyacyl-[acyl-carrier-protein] dehydratase (n-C8:0) (EC 4.2.1.59), encoded by WP_031563694.1.
- H+ + NADH + Trans-Oct-2-enoyl-[acyl-carrier protein] => NAD+ + Octanoyl-ACP (n-C8:0ACP) in the cytosol. Enoyl-[acyl-carrier-protein] reductase (NADH) (n-C8:0) (EC 2.3.1.-), encoded by WP_031567531.1.
- H+ + Malonyl-[acyl-carrier protein] + Octanoyl-ACP (n-C8:0ACP) => 3-Oxodecanoyl-[acyl-carrier protein] + Acyl carrier protein + CO2 in the cytosol. 3-oxoacyl-[acyl-carrier-protein] synthase (n-C10:0) (EC 2.3.1.86), encoded by WP_031563344.1 or WP_031564302.1 or WP_031565523.1 or WP_031566605.1.
- 3-Oxodecanoyl-[acyl-carrier protein] + H+ + NADPH <=> (R)-3-Hydroxydecanoyl-[acyl-carrier protein] + NADP+ in the cytosol. 3-oxoacyl-[acyl-carrier-protein] reductase (n-C10:0) (EC 2.3.1.86), encoded by WP_031563035.1 or WP_031564170.1 or WP_031565521.1 or WP_031567962.1.
- (R)-3-Hydroxydecanoyl-[acyl-carrier protein] => H2O + Trans-Dec-2-enoyl-[acyl-carrier protein] in the cytosol. 3-hydroxyacyl-[acyl-carrier-protein] dehydratase (n-C10:0) (EC 4.2.1.59), encoded by WP_031563694.1.
- H+ + NADH + Trans-Dec-2-enoyl-[acyl-carrier protein] => Decanoyl-ACP (n-C10:0ACP) + NAD+ in the cytosol. Enoyl-[acyl-carrier-protein] reductase (NADH) (n-C10:0) (EC 2.3.1.-), encoded by WP_031567531.1.
- Decanoyl-ACP (n-C10:0ACP) + H+ + Malonyl-[acyl-carrier protein] => 3-Oxododecanoyl-[acyl-carrier protein] + Acyl carrier protein + CO2 in the cytosol. 3-oxoacyl-[acyl-carrier-protein] synthase (n-C12:0) (EC 2.3.1.86), encoded by WP_031563344.1 or WP_031564302.1 or WP_031565523.1 or WP_031566605.1.
- 3-Oxododecanoyl-[acyl-carrier protein] + H+ + NADPH <=> (R)-3-Hydroxydodecanoyl-[acyl-carrier protein] + NADP+ in the cytosol. 3-oxoacyl-[acyl-carrier-protein] reductase (n-C12:0) (EC 2.3.1.86), encoded by WP_031563035.1 or WP_031564170.1 or WP_031565521.1 or WP_031567962.1.
- (R)-3-Hydroxydodecanoyl-[acyl-carrier protein] => H2O + Trans-Dodec-2-enoyl-[acyl-carrier protein] in the cytosol. 3-hydroxyacyl-[acyl-carrier-protein] dehydratase (n-C12:0) (EC 4.2.1.59), encoded by WP_031563694.1.
- H+ + NADH + Trans-Dodec-2-enoyl-[acyl-carrier protein] => Dodecanoyl-ACP (n-C12:0ACP) + NAD+ in the cytosol. Enoyl-[acyl-carrier-protein] reductase (NADH) (n-C12:0) (EC 2.3.1.-), encoded by WP_031567531.1.
- Dodecanoyl-ACP (n-C12:0ACP) + H+ + Malonyl-[acyl-carrier protein] => 3-Oxotetradecanoyl-[acyl-carrier protein] + Acyl carrier protein + CO2 in the cytosol. 3-oxoacyl-[acyl-carrier-protein] synthase (n-C14:0) (EC 2.3.1.86), encoded by WP_031563344.1 or WP_031564302.1 or WP_031565523.1 or WP_031566605.1.
- 3-Oxotetradecanoyl-[acyl-carrier protein] + H+ + NADPH <=> (R)-3-Hydroxytetradecanoyl-[acyl-carrier protein] + NADP+ in the cytosol. 3-oxoacyl-[acyl-carrier-protein] reductase (n-C14:0) (EC 2.3.1.86), encoded by WP_031563035.1 or WP_031564170.1 or WP_031565521.1 or WP_031567962.1.
- (R)-3-Hydroxytetradecanoyl-[acyl-carrier protein] => H2O + Trans-Tetradec-2-enoyl-[acyl-carrier protein] in the cytosol. 3-hydroxyacyl-[acyl-carrier-protein] dehydratase (n-C14:0) (EC 4.2.1.59), encoded by WP_031563694.1.
- H+ + NADH + Trans-Tetradec-2-enoyl-[acyl-carrier protein] => Myristoyl-ACP (n-C14:0ACP) + NAD+ in the cytosol. Enoyl-[acyl-carrier-protein] reductase (NADH) (n-C14:0) (EC 2.3.1.-), encoded by WP_031567531.1.
- H+ + Malonyl-[acyl-carrier protein] + Myristoyl-ACP (n-C14:0ACP) => 3-Oxohexadecanoyl-[acyl-carrier protein] + Acyl carrier protein + CO2 in the cytosol. 3-oxoacyl-[acyl-carrier-protein] synthase (n-C16:0) (EC 2.3.1.86), encoded by WP_031563344.1 or WP_031564302.1 or WP_031565523.1 or WP_031566605.1.
- 3-Oxohexadecanoyl-[acyl-carrier protein] + H+ + NADPH <=> R-3-hydroxypalmitoyl-[acyl-carrier protein] + NADP+ in the cytosol. 3-oxoacyl-[acyl-carrier-protein] reductase (n-C16:0) (EC 2.3.1.86), encoded by WP_031563035.1 or WP_031564170.1 or WP_031565521.1 or WP_031567962.1.
- R-3-hydroxypalmitoyl-[acyl-carrier protein] => H2O + Trans-Hexadec-2-enoyl-[acyl-carrier protein] in the cytosol. 3-hydroxyacyl-[acyl-carrier-protein] dehydratase (n-C16:0) (EC 4.2.1.59), encoded by WP_031563694.1.
- H+ + NADH + Trans-Hexadec-2-enoyl-[acyl-carrier protein] => NAD+ + Palmitoyl-ACP (n-C16:0ACP) in the cytosol. Enoyl-[acyl-carrier-protein] reductase (NADH) (n-C16:0) (EC 1.3.1.9), encoded by WP_031567531.1.
- H+ + Malonyl-[acyl-carrier protein] + Palmitoyl-ACP (n-C16:0ACP) => 3-Oxooctadecanoyl-[acyl-carrier protein] + Acyl carrier protein + CO2 in the cytosol. 3-oxoacyl-[acyl-carrier-protein] synthase (n-C18:0) (EC 2.3.1.41), encoded by WP_031563344.1 or WP_031564302.1 or WP_031565523.1 or WP_031566605.1.
- 3-Oxooctadecanoyl-[acyl-carrier protein] + H+ + NADPH <=> (R)-3-Hydroxyoctadecanoyl-[acyl-carrier protein] + NADP+ in the cytosol. 3-oxoacyl-[acyl-carrier-protein] reductase (n-C18:0) (EC 1.1.1.100), encoded by WP_031563035.1 or WP_031564170.1 or WP_031565521.1 or WP_031567962.1.
- (R)-3-Hydroxyoctadecanoyl-[acyl-carrier protein] => H2O + Trans-octadec-2-enoyl-[acyl-carrier protein] in the cytosol. 3-hydroxyacyl-[acyl-carrier-protein] dehydratase (n-C18:0) (EC 4.2.1.61), encoded by WP_031563694.1.
- H+ + NADH + Trans-octadec-2-enoyl-[acyl-carrier protein] => NAD+ + Octadecanoyl-ACP (n-C18:0ACP) in the cytosol. Enoyl-[acyl-carrier-protein] reductase (NADH) (n-C18:0) (EC 1.3.1.9), encoded by WP_031567531.1.
- H+ + NADPH + Trans-octadec-2-enoyl-[acyl-carrier protein] => NADP+ + Octadecanoyl-ACP (n-C18:0ACP) in the cytosol. Enoyl-[acyl-carrier-protein] reductase (NADPH) (n-C18:0) (EC 1.3.1.10), encoded by WP_031567531.1.
- Acyl carrier protein + ATP + Tetradecanoate (n-C14:0) => AMP + Myristoyl-ACP (n-C14:0ACP) + Diphosphate in the cytosol. Acyl-[acyl-carrier-protein] synthetase (n-C14:0) (EC 6.2.1.20), encoded by WP_031563632.1 or WP_031565348.1 or (WP_003631752.1 and WP_031563632.1).
- Acyl carrier protein + ATP + Tetradecenoate (n-C14:1) => AMP + Diphosphate + Cis-tetradec-7-enoyl-[acyl-carrier protein] (n-C14:1) in the cytosol. Acyl-[acyl-carrier-protein] synthetase  (n-C14:1) (EC 6.2.1.20), encoded by WP_031563632.1 or WP_031565348.1 or (WP_003631752.1 and WP_031563632.1).
- H+ + Malonyl-[acyl-carrier protein] + Cis-tetradec-7-enoyl-[acyl-carrier protein] (n-C14:1) => 3-oxo-cis-palm-9-eoyl-[acyl-carrier protein] + Acyl carrier protein + CO2 in the cytosol. 3-oxoacyl-[acyl-carrier-protein] synthase (n-C16:1) (EC 2.3.1.41), encoded by WP_031563344.1 or WP_031564302.1 or WP_031566605.1.
- 3-oxo-cis-palm-9-eoyl-[acyl-carrier protein] + H+ + NADPH => (R)-3-hydroxy-cis-palm-9-eoyl-[acyl-carrier protein] + NADP+ in the cytosol. 3-oxoacyl-[acyl-carrier-protein] reductase (n-C16:1) (EC 1.1.1.100), encoded by WP_031563035.1 or WP_031564170.1 or WP_031565521.1 or WP_031567962.1.
- (R)-3-hydroxy-cis-palm-9-eoyl-[acyl-carrier protein] => H2O + Trans-3-cis-9-palmitoleoyl-[acyl-carrier protein] in the cytosol. 3-hydroxyacyl-[acyl-carrier-protein] dehydratase (n-C16:1) (EC 4.2.1.61), encoded by WP_031563694.1.
- H+ + NADH + Trans-3-cis-9-palmitoleoyl-[acyl-carrier protein] => Cis-hexadec-9-enoyl-[acyl-carrier protein] (n-C16:1) + NAD+ in the cytosol. Enoyl-[acyl-carrier-protein] reductase (NADH) (n-C16:1) (EC 1.3.1.9), encoded by WP_031567531.1.
- H+ + Cis-hexadec-9-enoyl-[acyl-carrier protein] (n-C16:1) + Malonyl-[acyl-carrier protein] => 3-oxo-cis-vacc-11-enoyl-[acyl-carrier protein] + Acyl carrier protein + CO2 in the cytosol. 3-oxoacyl-[acyl-carrier-protein] synthase (n-C18:1) (EC 2.3.1.179), encoded by WP_031563344.1 or WP_031564302.1 or WP_031565523.1 or WP_031566605.1.
- 3-oxo-cis-vacc-11-enoyl-[acyl-carrier protein] + H+ + NADPH => (R)-3-hydroxy-cis-vacc-11-enoyl-[acyl-carrier protein] + NADP+ in the cytosol. 3-oxoacyl-[acyl-carrier-protein] reductase (n-C18:1) (EC 1.1.1.100), encoded by WP_031563035.1 or WP_031564170.1 or WP_031565521.1 or WP_031567962.1.
- (R)-3-hydroxy-cis-vacc-11-enoyl-[acyl-carrier protein] => H2O + Trans-3-cis-11-vacceoyl-[acyl-carrier protein] in the cytosol. 3-hydroxyacyl-[acyl-carrier-protein] dehydratase (n-C18:1) (EC 4.2.1.61), encoded by WP_031563694.1.
- H+ + NADH + Trans-3-cis-11-vacceoyl-[acyl-carrier protein] => NAD+ + Cis-octadec-11-enoyl-[acyl-carrier protein] (n-C18:1) in the cytosol. Enoyl-[acyl-carrier-protein] reductase (NADH) (n-C18:1) (EC 1.3.1.9), encoded by WP_031567531.1.
- H+ + NADPH + Trans-3-cis-11-vacceoyl-[acyl-carrier protein] => NADP+ + Cis-octadec-11-enoyl-[acyl-carrier protein] (n-C18:1) in the cytosol. Enoyl-[acyl-carrier-protein] reductase (NADPH) (n-C18:1) (EC 1.3.1.10), encoded by WP_031567531.1.
- Acyl carrier protein + ATP + Hexadecanoate (n-C16:0) => AMP + Palmitoyl-ACP (n-C16:0ACP) + Diphosphate in the cytosol. Acyl-[acyl-carrier-protein] synthetase  (n-C16:0) (EC 6.2.1.20), encoded by WP_031563632.1 or WP_031565348.1 or (WP_003631752.1 and WP_031563632.1).
- Acyl carrier protein + ATP + Hexadecenoate (n-C16:1) => AMP + Cis-hexadec-9-enoyl-[acyl-carrier protein] (n-C16:1) + Diphosphate in the cytosol. Acyl-[acyl-carrier-protein] synthetase  (n-C16:1), encoded by WP_031563632.1 or WP_031565348.1 or (WP_003631752.1 and WP_031563632.1).
- Acyl carrier protein + ATP + Octadecenoate (n-C18:1) => AMP + Cis-octadec-11-enoyl-[acyl-carrier protein] (n-C18:1) + Diphosphate in the cytosol. Acyl-[acyl-carrier-protein] synthetase  (n-C18:1), encoded by WP_031563632.1 or WP_031565348.1 or (WP_003631752.1 and WP_031563632.1).
- Acyl carrier protein + ATP + Octadecanoate (n-C18:0) => AMP + Octadecanoyl-ACP (n-C18:0ACP) + Diphosphate in the cytosol. Acyl-[acyl-carrier-protein] synthetase  (n-C18:0) (EC 6.2.1.20), encoded by WP_031565348.1 or (WP_003631752.1 and WP_031563632.1).
- Acyl carrier protein + ATP + Dodecanoate (n-C12:0) => AMP + Dodecanoyl-ACP (n-C12:0ACP) + Diphosphate in the cytosol. Acyl-[acyl-carrier-protein] synthetase  (n-C12:0) (EC 6.2.1.), encoded by WP_031565348.1 or (WP_003631752.1 and WP_031563632.1).
- Acyl carrier protein + ATP + Decanoate (n-C10:0) => AMP + Decanoyl-ACP (n-C10:0ACP) + Diphosphate in the cytosol. Acyl-[acyl-carrier-protein] synthetase  (n-C10:0) (EC 6.2.1.20), encoded by WP_031565348.1 or (WP_003631752.1 and WP_031563632.1).
- Decanoyl-ACP (n-C10:0ACP) + H2O => Acyl carrier protein + Decanoate (n-C10:0) + H+ in the cytosol. Fatty-acyl-ACP hydrolase (EC 3.1.2.21), no gene assigned.
- Acyl carrier protein + ATP + Octanoate (n-C8:0) => AMP + Octanoyl-ACP (n-C8:0ACP) + Diphosphate in the cytosol. Acyl-[acyl-carrier-protein] synthetase  (n-C8:0) (EC 6.2.1.), encoded by WP_031565348.1 or (WP_003631752.1 and WP_031563632.1).
- H2O + Octanoyl-ACP (n-C8:0ACP) => Acyl carrier protein + H+ + Octanoate (n-C8:0) in the cytosol. Fatty-acyl-ACP hydrolase (EC 3.1.2.21), no gene assigned.
- H+ + NADPH + Trans-3-cis-9-palmitoleoyl-[acyl-carrier protein] => Cis-hexadec-9-enoyl-[acyl-carrier protein] (n-C16:1) + NADP+ in the cytosol. Enoyl-[acyl-carrier-protein] reductase (NADPH) (n-C16:1) (EC 1.3.1.10), encoded by WP_031567531.1.
- H+ + NADPH + Trans-Hexadec-2-enoyl-[acyl-carrier protein] => NADP+ + Palmitoyl-ACP (n-C16:0ACP) in the cytosol. Enoyl-[acyl-carrier-protein] reductase (NADPH) (n-C16:0) (EC 1.3.1.10), encoded by WP_031567531.1.
- H+ + NADPH + Trans-Tetradec-2-enoyl-[acyl-carrier protein] => Myristoyl-ACP (n-C14:0ACP) + NADP+ in the cytosol. Enoyl-[acyl-carrier-protein] reductase (NADPH) (n-C14:0) (EC 2.3.1.86), encoded by WP_031567531.1.
- H+ + NADPH + Trans-Dodec-2-enoyl-[acyl-carrier protein] => Dodecanoyl-ACP (n-C12:0ACP) + NADP+ in the cytosol. Enoyl-[acyl-carrier-protein] reductase (NADPH) (n-C12:0) (EC 2.3.1.86), encoded by WP_031567531.1.
- H+ + NADPH + Trans-Dec-2-enoyl-[acyl-carrier protein] => Decanoyl-ACP (n-C10:0ACP) + NADP+ in the cytosol. Enoyl-[acyl-carrier-protein] reductase (NADPH) (n-C10:0) (EC 2.3.1.86), encoded by WP_031567531.1.
- Trans-Dec-2-enoyl-[acyl-carrier protein] <=> Cis-dec-3-enoyl-[acyl-carrier protein] (n-C10:1) in the cytosol. Trans-2-decenoyl-ACP isomerase, encoded by WP_031563694.1.
- Cis-dec-3-enoyl-[acyl-carrier protein] (n-C10:1) + H+ + Malonyl-[acyl-carrier protein] => 3-oxo-cis-dodec-5-enoyl-[acyl-carrier protein] + Acyl carrier protein + CO2 in the cytosol. 3-oxoacyl-[acyl-carrier-protein] synthase (n-C12:1) (EC 2.3.1.41), encoded by WP_031563344.1 or WP_031564302.1 or WP_031566605.1.
- 3-oxo-cis-dodec-5-enoyl-[acyl-carrier protein] + H+ + NADPH => (R)-3-hydroxy-cis-dodec-5-enoyl-[acyl-carrier protein] + NADP+ in the cytosol. 3-oxoacyl-[acyl-carrier-protein] reductase (n-C12:1) (EC 1.1.1.100), encoded by WP_031563035.1 or WP_031564170.1 or WP_031565521.1 or WP_031567962.1.
- (R)-3-hydroxy-cis-dodec-5-enoyl-[acyl-carrier protein] => H2O + Trans-3-cis-5-dodecenoyl-[acyl-carrier protein] in the cytosol. 3-hydroxyacyl-[acyl-carrier-protein] dehydratase (n-C12:1) (EC 4.2.1.61), encoded by WP_031563694.1.
- H+ + NADH + Trans-3-cis-5-dodecenoyl-[acyl-carrier protein] => Cis-dodec-5-enoyl-[acyl-carrier protein] (n-C12:1) + NAD+ in the cytosol. Enoyl-[acyl-carrier-protein] reductase (NADH) (n-C12:1) (EC 1.3.1.9), encoded by WP_031567531.1.
- Cis-dodec-5-enoyl-[acyl-carrier protein] (n-C12:1) + H+ + Malonyl-[acyl-carrier protein] => 3-oxo-cis-myristol-7-eoyl-[acyl-carrier protein] + Acyl carrier protein + CO2 in the cytosol. 3-oxoacyl-[acyl-carrier-protein] synthase (n-C14:1) (EC 2.3.1.41), encoded by WP_031563344.1 or WP_031564302.1 or WP_031566605.1.
- 3-oxo-cis-myristol-7-eoyl-[acyl-carrier protein] + H+ + NADPH => (R)-3-hydroxy-cis-myristol-7-eoyl-[acyl-carrier protein] + NADP+ in the cytosol. 3-oxoacyl-[acyl-carrier-protein] reductase (n-C14:1) (EC 1.1.1.100), encoded by WP_031563035.1 or WP_031564170.1 or WP_031565521.1 or WP_031567962.1.
- (R)-3-hydroxy-cis-myristol-7-eoyl-[acyl-carrier protein] => H2O + Trans-3-cis-7-myristoleoyl-[acyl-carrier protein] in the cytosol. 3-hydroxyacyl-[acyl-carrier-protein] dehydratase (n-C14:1) (EC 4.2.1.61), encoded by WP_031563694.1.
- H+ + NADH + Trans-3-cis-7-myristoleoyl-[acyl-carrier protein] => NAD+ + Cis-tetradec-7-enoyl-[acyl-carrier protein] (n-C14:1) in the cytosol. Enoyl-[acyl-carrier-protein] reductase (NADH) (n-C14:1) (EC 1.3.1.9), encoded by WP_031567531.1.
- H+ + NADPH + Trans-3-cis-7-myristoleoyl-[acyl-carrier protein] => NADP+ + Cis-tetradec-7-enoyl-[acyl-carrier protein] (n-C14:1) in the cytosol. Enoyl-[acyl-carrier-protein] reductase (NADPH) (n-C14:1) (EC 1.3.1.10), encoded by WP_031567531.1.
- H+ + NADPH + Trans-3-cis-5-dodecenoyl-[acyl-carrier protein] => Cis-dodec-5-enoyl-[acyl-carrier protein] (n-C12:1) + NADP+ in the cytosol. Enoyl-[acyl-carrier-protein] reductase (NADPH) (n-C12:1) (EC 1.3.1.10), encoded by WP_031567531.1.
- H+ + NADPH + Trans-Oct-2-enoyl-[acyl-carrier protein] => NADP+ + Octanoyl-ACP (n-C8:0ACP) in the cytosol. Enoyl-[acyl-carrier-protein] reductase (NADPH) (n-C8:0) (EC 2.3.1.86), encoded by WP_031567531.1.
- H+ + NADPH + Trans-Hex-2-enoyl-[acyl-carrier protein] => Hexanoyl-ACP (n-C6:0ACP) + NADP+ in the cytosol. Enoyl-[acyl-carrier-protein] reductase (NADPH) (n-C6:0) (EC 2.3.1.86), encoded by WP_031567531.1.
- But-2-enoyl-[acyl-carrier protein] + H+ + NADPH => Butyryl-ACP (n-C4:0ACP) + NADP+ in the cytosol. Enoyl-[acyl-carrier-protein] reductase (NADPH) (n-C4:0) (EC 2.3.1.86), encoded by WP_031567531.1.
- 2 D-Alanine + ATP <=> ADP + D-Alanyl-D-alanine + H+ + Phosphate in the cytosol. D-alanine-D-alanine ligase (reversible) (EC 6.3.2.4), encoded by WP_031563577.1.
- D-Alanyl-D-alanine + ATP + UDP-N-acetylmuramoyl-L-alanyl-D-gamma-glutamyl-meso-2,6-diaminopimelate => ADP + H+ + Phosphate + UDP-N-acetylmuramoyl-L-alanyl-D-glutamyl-meso-2,6-diaminopimeloyl-D-alanyl-D-alanine in the cytosol. UDP-N-acetylmuramoyl-L-alanyl-D-glutamyl-meso-2,6-diaminopimeloyl-D-alanyl-D-alanine synthetase (EC 6.3.2.10), encoded by WP_031563566.1.
- Undecaprenyl phosphate + UDP-N-acetylmuramoyl-L-alanyl-D-glutamyl-meso-2,6-diaminopimeloyl-D-alanyl-D-alanine => Undecaprenyl-diphospho-N-acetylmuramoyl-L-alanyl-D-glutamyl-meso-2,6-diaminopimeloyl-D-alanyl-D-alanine + UMP in the cytosol. Phospho-N-acetylmuramoyl-pentapeptide-transferase (meso-2,6-diaminopimelate) (EC 2.7.8.13), encoded by WP_031563568.1.
- UDP-N-acetyl-D-glucosamine + Undecaprenyl-diphospho-N-acetylmuramoyl-L-alanyl-D-glutamyl-meso-2,6-diaminopimeloyl-D-alanyl-D-alanine => H+ + Undecaprenyl-diphospho-N-acetylmuramoyl-(N-acetylglucosamine)-L-ala-D-glu-meso-2,6-diaminopimeloyl-D-ala-D-ala + UDP in the cytosol. UDP-N-acetylglucosamine-N-acetylmuramyl-(pentapeptide)pyrophosphoryl-undecaprenol N-acetylglucosamine transferase (EC 2.4.1.227), encoded by WP_031564958.1.
- Ethanolamine => Acetaldehyde + Ammonium in the cytosol. Ethanolamine ammonia-lyase (EC 4.3.1.7), no gene assigned.
- ATP [cytosol] + CoA [cytosol] + Decanoate (n-C10:0) [periplasm] + H+ [periplasm] => AMP [cytosol] + Decanoyl-CoA (n-C10:0CoA) [cytosol] + H+ [cytosol] + Diphosphate [cytosol]. Fatty-acid-CoA ligase (decanoate transport via vectoral Co-A coupling), encoded by WP_031564309.1 or WP_031565888.1.
- ATP [cytosol] + CoA [cytosol] + Dodecanoate (n-C12:0) [periplasm] + H+ [periplasm] => AMP [cytosol] + Dodecanoyl-CoA (n-C12:0CoA) [cytosol] + H+ [cytosol] + Diphosphate [cytosol]. Fatty-acid-CoA ligase (dodecanoate transport via vectoral Co-A coupling), encoded by WP_031564309.1 or WP_031565888.1.
- ATP [cytosol] + CoA [cytosol] + H+ [periplasm] + Tetradecanoate (n-C14:0) [periplasm] => AMP [cytosol] + H+ [cytosol] + Diphosphate [cytosol] + Tetradecanoyl-CoA (n-C14:0CoA) [cytosol]. Fatty-acid-CoA ligase (tetradecanoate transport via vectoral Co-A coupling), encoded by WP_031564309.1 or WP_031565888.1.
- H2O + Tetradecanoyl-CoA (n-C14:0CoA) => CoA + H+ + Tetradecanoate (n-C14:0) in the cytosol. Fatty-acid-CoA thioesterase (tetradecanoate) (EC 3.1.2.2), encoded by WP_031567044.1.
- ATP [cytosol] + CoA [cytosol] + H+ [periplasm] + Tetradecenoate (n-C14:1) [periplasm] => AMP [cytosol] + H+ [cytosol] + Diphosphate [cytosol] + Tetradecenoyl-CoA (n-C14:1CoA) [cytosol]. Fatty-acid-CoA ligase (tetradecenoate transport via vectoral Co-A coupling), encoded by WP_031564309.1 or WP_031565888.1.
- ATP [cytosol] + CoA [cytosol] + H+ [periplasm] + Hexadecanoate (n-C16:0) [periplasm] => AMP [cytosol] + H+ [cytosol] + Palmitoyl-CoA (n-C16:0CoA) [cytosol] + Diphosphate [cytosol]. Fatty-acid-CoA ligase (hexadecanoate transport via vectoral Co-A coupling), encoded by WP_031564309.1 or WP_031565888.1.
- H2O + Palmitoyl-CoA (n-C16:0CoA) => CoA + H+ + Hexadecanoate (n-C16:0) in the cytosol. Fatty-acid-CoA thioesterase (hexadecanoate) (EC 3.1.2.22), encoded by WP_031567044.1.
- ATP [cytosol] + CoA [cytosol] + H+ [periplasm] + Hexadecenoate (n-C16:1) [periplasm] => AMP [cytosol] + H+ [cytosol] + Hexadecenoyl-CoA (n-C16:1CoA) [cytosol] + Diphosphate [cytosol]. Fatty-acid-CoA ligase (hexadecenoate transport via vectoral Co-A coupling), encoded by WP_031564309.1 or WP_031565888.1.
- H2O + Hexadecenoyl-CoA (n-C16:1CoA) => CoA + H+ + Hexadecenoate (n-C16:1) in the cytosol. Fatty-acid-CoA thioesterase (hexadecenoate), encoded by WP_031567044.1.
- ATP [cytosol] + CoA [cytosol] + H+ [periplasm] + Octadecanoate (n-C18:0) [periplasm] => AMP [cytosol] + H+ [cytosol] + Diphosphate [cytosol] + Stearoyl-CoA (n-C18:0CoA) [cytosol]. Fatty-acid-CoA ligase (octadecanoate transport via vectoral Co-A coupling), encoded by WP_031564309.1 or WP_031565888.1.
- ATP [cytosol] + CoA [cytosol] + H+ [periplasm] + Octadecenoate (n-C18:1) [periplasm] => AMP [cytosol] + H+ [cytosol] + Octadecenoyl-CoA (n-C18:1CoA) [cytosol] + Diphosphate [cytosol]. Fatty-acid-CoA ligase (octadecenoate transport via vectoral Co-A coupling), encoded by WP_031564309.1 or WP_031565888.1.
- ATP [cytosol] + CoA [cytosol] + H+ [periplasm] + Hexanoate (n-C6:0) [periplasm] => AMP [cytosol] + H+ [cytosol] + Hexanoyl-CoA (n-C6:0CoA) [cytosol] + Diphosphate [cytosol]. Fatty-acid-CoA ligase (hexanoate transport via vectoral Co-A coupling), encoded by WP_031564309.1 or WP_031565888.1.
- ATP [cytosol] + CoA [cytosol] + H+ [periplasm] + Octanoate (n-C8:0) [periplasm] => AMP [cytosol] + H+ [cytosol] + Octanoyl-CoA (n-C8:0CoA) [cytosol] + Diphosphate [cytosol]. Fatty-acid-CoA ligase (octanoate transport via vectoral Co-A coupling), encoded by WP_031564309.1 or WP_031565888.1.
- H2O + Octanoyl-CoA (n-C8:0CoA) => CoA + H+ + Octanoate (n-C8:0) in the cytosol. Fatty-acid-CoA thioesterase (octanoate), no gene assigned.
- Acetyl-CoA + D-Glucosamine 1-phosphate => N-Acetyl-D-glucosamine 1-phosphate + CoA + H+ in the cytosol. Glucosamine-1-phosphate N-acetyltransferase (EC 2.3.1.157), encoded by WP_031567006.1.
- N-Acetyl-D-glucosamine 1-phosphate + H+ + UTP => Diphosphate + UDP-N-acetyl-D-glucosamine in the cytosol. UDP-N-acetylglucosamine diphosphorylase (EC 2.7.7.23), encoded by WP_031567006.1.
- Phosphoenolpyruvate + UDP-N-acetyl-D-glucosamine => Phosphate + UDP-N-acetyl-3-O-(1-carboxyvinyl)-D-glucosamine in the cytosol. UDP-N-acetylglucosamine 1-carboxyvinyltransferase (EC 2.5.1.7), encoded by WP_031565037.1.
- H+ + NADPH + UDP-N-acetyl-3-O-(1-carboxyvinyl)-D-glucosamine => NADP+ + UDP-N-acetylmuramate in the cytosol. UDP-N-acetylenolpyruvoylglucosamine reductase (EC 1.3.1.98), encoded by WP_031563576.1.
- L-Alanine + ATP + UDP-N-acetylmuramate => ADP + H+ + Phosphate + UDP-N-acetylmuramoyl-L-alanine in the cytosol. UDP-N-acetylmuramoyl-L-alanine synthetase (EC 6.3.2.8), encoded by WP_031563574.1.
- ATP + D-Glutamate + UDP-N-acetylmuramoyl-L-alanine => ADP + H+ + Phosphate + UDP-N-acetylmuramoyl-L-alanyl-D-glutamate in the cytosol. UDP-N-acetylmuramoyl-L-alanyl-D-glutamate synthetase (EC 6.3.2.9), encoded by WP_031563570.1.
- Meso-2,6-Diaminoheptanedioate + ATP + UDP-N-acetylmuramoyl-L-alanyl-D-glutamate => ADP + H+ + Phosphate + UDP-N-acetylmuramoyl-L-alanyl-D-gamma-glutamyl-meso-2,6-diaminopimelate in the cytosol. UDP-N-acetylmuramoyl-L-alanyl-D-glutamyl-meso-2,6-diaminopimelate synthetase (EC 6.3.2.13), encoded by WP_031567879.1.
- CTP + D-Glucose 1-phosphate + H+ <=> Diphosphate + CDP-glucose in the cytosol. Alpha-D-glucose cytidylyltransferase (EC 2.7.7.33), no gene assigned.
- CDP-glucose => H2O + CDP-4-dehydro-6-deoxy-D-glucose in the cytosol. CDP glucose 4 6 dehydratase (EC 4.2.1.45), no gene assigned.
- H+ + NADH + CDP-4-dehydro-6-deoxy-D-glucose => H2O + NAD+ + CDP-4-dehydro-3-6-dideoxy-D-glucose in the cytosol. CDP 4 dehydro 6 deoxyglucose reductase, no gene assigned.
- H+ + NADH + CDP-4-dehydro-3-6-dideoxy-D-glucose => NAD+ + CDP-abequose in the cytosol. CDP abequose synthase, no gene assigned.
- CDP-abequose + Undecaprenyl diphosphate galactose-rhamnose-mannose => CDP + H+ + Undecaprenyl diphosphate galactose-rhamnose-mannose-abequose in the cytosol. Abequosyl transferase, no gene assigned.
- Acetyl-CoA + Undecaprenyl diphosphate galactose-rhamnose-mannose-abequose => CoA + Undecaprenyl diphosphate galactose-rhamnose-mannose-abequose-acetyl in the cytosol. O-antigen Acetyl-Transferase, no gene assigned.
- DTTP + D-Glucose 1-phosphate + H+ => DTDPglucose + Diphosphate in the cytosol. Glucose-1-phosphate thymidylyltransferase (EC 2.7.7.24), encoded by WP_031567416.1 or WP_084157919.1.
- DTDPglucose => DTDP-4-dehydro-6-deoxy-D-glucose + H2O in the cytosol. DTDPglucose 4,6-dehydratase (EC 4.2.1.46), encoded by WP_031567415.1 or WP_031567714.1 or WP_035899026.1.
- DTDP-4-dehydro-6-deoxy-D-glucose => DTDP-4-dehydro-6-deoxy-L-mannose in the cytosol. DTDP-4-dehydrorhamnose 3,5-epimerase (EC 5.1.3.13), encoded by WP_031567420.1.
- DTDP-4-dehydro-6-deoxy-L-mannose + H+ + NADPH => DTDP-L-rhamnose + NADP+ in the cytosol. DTDP-4-dehydrorhamnose reductase (EC 1.1.1.133), encoded by WP_031567418.1.
- DTDP-L-rhamnose + Undecaprenyl diphosphate galactose => DTDP + H+ + Undecaprenyl diphosphate galactose-rhamnose in the cytosol. Rhamnosyl transferase, no gene assigned.
- GDP-D-mannose + Undecaprenyl diphosphate galactose-rhamnose => GDP + H+ + Undecaprenyl diphosphate galactose-rhamnose-mannose in the cytosol. Mannosyl transferase, no gene assigned.
- D-Glucose 1-phosphate + H+ + UTP => Diphosphate + UDPglucose in the cytosol. UTP-glucose-1-phosphate uridylyltransferase (irreversible) (EC 2.7.7.9), encoded by WP_031567257.1.
- H2O + 2 NAD+ + UDPglucose => 3 H+ + 2 NADH + UDP-D-glucuronate in the cytosol. UDPglucose 6-dehydrogenase (EC 1.1.1.22), encoded by WP_051635507.1.
- D-Fructose 6-phosphate + L-Glutamine => D-Glucosamine 6-phosphate + L-Glutamate in the cytosol. Glutamine-fructose-6-phosphate transaminase (EC 2.6.1.16), encoded by WP_031563713.1 or WP_031567041.1.
- D-Glucosamine 1-phosphate <=> D-Glucosamine 6-phosphate in the cytosol. Phosphoglucosamine mutase (EC 5.4.2.10), encoded by WP_031567159.1.
- D-Glutamate <=> L-Glutamate in the cytosol. Glutamate racemase (EC 5.1.1.3), encoded by WP_031563766.1.
- GDP + H+ + D-Mannose 1-phosphate => GDP-D-mannose + Phosphate in the cytosol. Mannose-1-phosphate guanylyltransferase (GDP) (EC 2.7.7.22), encoded by WP_031563925.1 or WP_031567021.1.
- H2O + 1D-myo-Inositol 1-phosphate => Myo-Inositol + Phosphate in the cytosol. Myo-inositol 1-phosphatase (EC 3.1.3.25), encoded by WP_031566128.1.
- H2O + Undecaprenyl diphosphate => H+ + Phosphate + Undecaprenyl phosphate in the cytosol. Undecaprenyl-diphosphatase, no gene assigned.
- 2 H+ + Undecaprenyl phosphate + UDPgalactose => UMP + Undecaprenyl diphosphate galactose in the cytosol. Undecaprenol-phosphate galactosephosphotransferase, no gene assigned.